Pathway: C5-Branched dibasic acid metabolism - Brevibacillus sp. 7WMA2
KEGG pathway brw00660
Organism: Brevibacillus sp. 7WMA2 (Prokaryotes > Bacteria > Bacilli > Brevibacillus)
The steps and any description are KEGG's general ones. This genome's genes are matched to them by orthology.
Class: Metabolism > Carbohydrate metabolism

## Isoleucine biosynthesis, pyruvate => 2-oxobutanoate (module M00535, partly present)
(1) Pyruvate => (R)-2-Methylmalate. Reaction R07399. No gene is listed for this step.
(2) (R)-2-Methylmalate <=> 2-Methylmaleate. (R)-2-Methylmalate <=> 2-Methylmaleate + H2O (R03896, EC 4.2.1.35). Catalysed by 3-isopropylmalate/(R)-2-methylmalate dehydratase large subunit: leuC (GOP56_02845); 3-isopropylmalate/(R)-2-methylmalate dehydratase small subunit: leuD (GOP56_02840).
(3) 2-Methylmaleate <=> D-erythro-3-Methylmalate. 2-Methylmaleate + H2O <=> D-erythro-3-Methylmalate (R03898, EC 4.2.1.35). Catalysed by 3-isopropylmalate/(R)-2-methylmalate dehydratase large subunit: leuC; 3-isopropylmalate/(R)-2-methylmalate dehydratase small subunit: leuD.
(4) D-erythro-3-Methylmalate <=> 2-Oxobutanoate. 2-Oxobutanoate + CO2 + NADH + H+ <=> D-erythro-3-Methylmalate + NAD+ (R00994, EC 1.1.1.85). Catalysed by 3-isopropylmalate dehydrogenase: leuB (GOP56_21455).

## Further reactions
- Pyruvate => (S)-2-Acetolactate. (S)-2-Acetolactate + CO2 <=> 2 Pyruvate (R00226, EC 2.2.1.6). Catalysed by acetolactate synthase I/II/III large subunit: GOP56_18915, ilvB (GOP56_21435); acetolactate synthase I/III small subunit: ilvN (GOP56_21440).
- Itaconate <=> Itaconyl-CoA. ATP + Itaconate + CoA <=> ADP + Orthophosphate + Itaconyl-CoA (R02404, EC 6.2.1.5). Catalysed by succinyl-CoA synthetase alpha subunit: sucD (GOP56_05850), sucD (GOP56_08700); succinyl-CoA synthetase beta subunit: sucC (GOP56_05855), sucC (GOP56_08705).
